A KEGG organism pathway
Organism: Sulfitobacter mediterraneus (Prokaryotes > Bacteria > Alphaproteobacteria > Sulfitobacter)
The steps and any description are KEGG's general ones. This genome's genes are matched to them by orthology.

Reaction sequence 1:
1) Oxaloacetate => Phosphoenolpyruvate. ATP + Oxaloacetate <=> ADP + Phosphoenolpyruvate + CO2 (R00341, EC 4.1.1.49). Catalysed by phosphoenolpyruvate carboxykinase (ATP): JNX03_10945.
2) Phosphoenolpyruvate <=> 2-Phospho-D-glycerate. 2-Phospho-D-glycerate <=> Phosphoenolpyruvate + H2O (R00658, EC 4.2.1.11). Catalysed by enolase 1/2/3: eno (JNX03_05470), eno (JNX03_16995).
3) 2-Phospho-D-glycerate <=> 3-Phospho-D-glycerate (R01518, EC 5.4.2.12). Catalysed by 2,3-bisphosphoglycerate-independent phosphoglycerate mutase: JNX03_14435.
4) 3-Phospho-D-glycerate <=> 3-Phospho-D-glyceroyl phosphate. ATP + 3-Phospho-D-glycerate <=> ADP + 3-Phospho-D-glyceroyl phosphate (R01512, EC 2.7.2.3). Catalysed by phosphoglycerate kinase: JNX03_02970.
5) 3-Phospho-D-glyceroyl phosphate <=> D-Glyceraldehyde 3-phosphate. D-Glyceraldehyde 3-phosphate + Orthophosphate + NAD+ <=> 3-Phospho-D-glyceroyl phosphate + NADH + H+ (R01061, EC 1.2.1.12). Catalysed by glyceraldehyde 3-phosphate dehydrogenase (phosphorylating): gap (JNX03_03100), gap (JNX03_03110), gap (JNX03_17905).
6) D-Glyceraldehyde 3-phosphate <=> Glycerone phosphate (R01015, EC 5.3.1.1). Catalysed by triosephosphate isomerase (TIM): JNX03_03285.
7) Glycerone phosphate + D-Glyceraldehyde 3-phosphate <=> D-Fructose 1,6-bisphosphate. D-Fructose 1,6-bisphosphate <=> Glycerone phosphate + D-Glyceraldehyde 3-phosphate (R01068, EC 4.1.2.13). Catalysed by fructose-bisphosphate aldolase, class I: JNX03_05115.
8) D-Fructose 1,6-bisphosphate => D-Fructose 6-phosphate. D-Fructose 1,6-bisphosphate + H2O <=> D-Fructose 6-phosphate + Orthophosphate (R00762, EC 3.1.3.11). Catalysed by fructose-1,6-bisphosphatase II / sedoheptulose-1,7-bisphosphatase: glpX (JNX03_07130).

Reaction sequence 2:
1) Pyruvate + Thiamin diphosphate => 2-(alpha-Hydroxyethyl)thiamine diphosphate. Pyruvate + Thiamin diphosphate <=> 2-(alpha-Hydroxyethyl)thiamine diphosphate + CO2 (R00014, EC 1.2.4.1). Catalysed by pyruvate dehydrogenase E1 component subunit alpha: pdhA (JNX03_02960); pyruvate dehydrogenase E1 component subunit beta: JNX03_02955; pyruvate dehydrogenase E1 component: JNX03_19605.
2) 2-(alpha-Hydroxyethyl)thiamine diphosphate + Enzyme N6-(lipoyl)lysine <=> [Dihydrolipoyllysine-residue acetyltransferase] S-acetyldihydrolipoyllysine + Thiamin diphosphate (R03270, EC 1.2.4.1). Catalysed by pyruvate dehydrogenase E1 component subunit alpha: pdhA; pyruvate dehydrogenase E1 component subunit beta: JNX03_02955; pyruvate dehydrogenase E1 component: JNX03_19605.
3) [Dihydrolipoyllysine-residue acetyltransferase] S-acetyldihydrolipoyllysine <=> Acetyl-CoA + Enzyme N6-(dihydrolipoyl)lysine. Acetyl-CoA + Enzyme N6-(dihydrolipoyl)lysine <=> CoA + [Dihydrolipoyllysine-residue acetyltransferase] S-acetyldihydrolipoyllysine (R02569, EC 2.3.1.12). Catalysed by pyruvate dehydrogenase E2 component (dihydrolipoyllysine-residue acetyltransferase): JNX03_02950.
  Alternative to steps 1-3: Pyruvate => Acetyl-CoA. Pyruvate + CoA + NAD+ <=> Acetyl-CoA + CO2 + NADH + H+ (R00209, EC 1.2.1.104). Catalysed by pyruvate dehydrogenase E1 component subunit alpha: pdhA; pyruvate dehydrogenase E1 component subunit beta: JNX03_02955; pyruvate dehydrogenase E1 component: JNX03_19605; dihydrolipoyl dehydrogenase: lpdA (JNX03_03045), lpdA (JNX03_17985); pyruvate dehydrogenase E2 component (dihydrolipoyllysine-residue acetyltransferase): JNX03_02950.
4) Enzyme N6-(dihydrolipoyl)lysine <=> Enzyme N6-(lipoyl)lysine. Enzyme N6-(dihydrolipoyl)lysine + NAD+ <=> Enzyme N6-(lipoyl)lysine + NADH + H+ (R07618, EC 1.8.1.4). Catalysed by dihydrolipoyl dehydrogenase: lpdA.

Reaction sequence 3 (genes listed for only part of it):
1) alpha-D-Glucose => alpha-D-Glucose 6-phosphate. Reaction R01786 or R02189 or R09085. No gene is listed for this step.
2) alpha-D-Glucose 6-phosphate <=> D-Fructose 6-phosphate (R13199, EC 5.3.1.9). Catalysed by glucose-6-phosphate isomerase: pgi (JNX03_04275).
3) D-Fructose 6-phosphate => D-Fructose 1,6-bisphosphate. Reaction R00756 or R05805. No gene is listed for this step.
4) D-Fructose 1,6-bisphosphate <=> Glycerone phosphate + D-Glyceraldehyde 3-phosphate. Reaction R01068 (JNX03_05115), as in step 7 of reaction sequence 1.
5) Glycerone phosphate <=> D-Glyceraldehyde 3-phosphate. Reaction R01015 (JNX03_03285), as in step 6 of reaction sequence 1.
6) D-Glyceraldehyde 3-phosphate <=> 3-Phospho-D-glyceroyl phosphate. Reaction R01061 (gap), as in step 5 of reaction sequence 1.
7) 3-Phospho-D-glyceroyl phosphate <=> 3-Phospho-D-glycerate. Reaction R01512 (JNX03_02970), as in step 4 of reaction sequence 1.
8) 3-Phospho-D-glycerate <=> 2-Phospho-D-glycerate. Reaction R01518 (JNX03_14435), as in step 3 of reaction sequence 1.
9) 2-Phospho-D-glycerate <=> Phosphoenolpyruvate. Reaction R00658 (eno), as in step 2 of reaction sequence 1.
10) Phosphoenolpyruvate => Pyruvate. ATP + Pyruvate <=> ADP + Phosphoenolpyruvate (R00200, EC 2.7.1.40). Catalysed by pyruvate kinase: pyk (JNX03_11745).

Further reactions:
  alpha-D-Glucose <=> beta-D-Glucose (R01602, EC 5.1.3.3). Catalysed by aldose 1-epimerase: JNX03_01690, JNX03_16970.
  alpha-D-Glucose 6-phosphate <=> beta-D-Glucose 6-phosphate (R02739, EC 5.3.1.9). Catalysed by glucose-6-phosphate isomerase: pgi.
  alpha-D-Glucose 6-phosphate <=> beta-D-Fructose 6-phosphate (R02740, EC 5.3.1.9). Catalysed by glucose-6-phosphate isomerase: pgi.
  Pyruvate <=> Phosphoenolpyruvate. ATP + Pyruvate + Orthophosphate <=> AMP + Phosphoenolpyruvate + Diphosphate (R00206, EC 2.7.9.1). Catalysed by pyruvate, orthophosphate dikinase: JNX03_06825.
  Acetate => Acetyl-CoA. ATP + Acetate + CoA <=> AMP + Diphosphate + Acetyl-CoA (R00235, EC 6.2.1.1). Catalysed by acetyl-CoA synthetase: acs (JNX03_01770), JNX03_06270, acs (JNX03_17135).
  Acetaldehyde <=> Acetate. Acetaldehyde + NAD+ + H2O <=> Acetate + NADH + H+ (R00710, EC 1.2.1.3). Catalysed by aldehyde dehydrogenase (NAD+): JNX03_12660, JNX03_14925, JNX03_15035.
  Ethanol <=> Acetaldehyde. Ethanol + NAD+ <=> Acetaldehyde + NADH + H+ (R00754, EC 1.1.1.1). Catalysed by S-(hydroxymethyl)glutathione dehydrogenase / alcohol dehydrogenase: JNX03_12605; alcohol dehydrogenase, propanol-preferring: JNX03_05165.
  D-Glucose 1-phosphate <=> alpha-D-Glucose 6-phosphate (R00959, EC 5.4.2.2). Catalysed by phosphomannomutase / phosphoglucomutase: JNX03_08990.

This pathway is Glycolysis / Gluconeogenesis - Sulfitobacter mediterraneus.
KEGG pathway smed00010
Class: Metabolism > Carbohydrate metabolism

Modules complete in this genome:
  Glycolysis, core module involving three-carbon compounds (M00002)
  Gluconeogenesis, oxaloacetate => fructose-6P (M00003)
  Pyruvate oxidation, pyruvate => acetyl-CoA (M00307)
